Organism: Homo sapiens
Evidence: text mining, prediction, high-throughput screens or automatic expansion of pathway diagrams; not curated as such by hand

Text-mined or predicted regulation:
1. Transcription factors without a cited paper, each regulates transcription of [this gene product]: CEBPA, CTCF, E2F4, ESR1, ETS1, FOS, FOXA1, GATA3, HNF4A, TFAP2C [PAZAR, DoRothEA confidence D]; NRF1 [ENCODE-proximal]; SETDB1, ZNF274 [ReMap, DoRothEA confidence D]

Target: ZNF248
Identifier: Q8NDW4
Protein name: Zinc finger protein 248